Vitamin B12 metabolism in Lactobacillus casei ERR2221237
Subsystem of AGORA2 Lactobacillus casei ERR2221237, a genome-scale metabolic model of Lactobacillus casei ERR2221237, version 2.01. It holds 10 reactions and 1 gene.
Reactions are grouped by the subsystem they have in other AGORA2 strains.

reaction | equation | compartment | EC | gene rule | PMID
Cobinamide adenyltransferase | ATP + Cobinamide + proton ⇌ Adenosyl cobinamide + triphosphate(5-) | cytoplasm | 2.5.1.17 | - | -
Adenosyl cobinamide kinase | Adenosyl cobinamide + ATP → Adenosyl cobinamide phosphate + ADP + proton | cytoplasm | 2.7.1.156 | - | -
Adenosyl cobinamide phosphate guanyltransferase | Adenosyl cobinamide phosphate + GTP + proton → Adenosine-GDP-cobinamide + Diphosphate | cytoplasm | 2.7.1.156 | - | -
Adenosylcobalamin 5-phosphate synthase | Adenosine-GDP-cobinamide + N1-(alpha-D-ribosyl)-5,6-dimethylbenzimidazole → Adenosylcobalamin + GMP + proton | cytoplasm | 3.1.3.73 | - | -
Oxygen Independent coproporphyrinogen-III oxidase | 2 S-Adenosyl-L-methionine + Coproporphyrinogen III → 2 Carbon dioxide + 2 5-Deoxyadenosine + 2 L-methionine + Protoporphyrinogen IX | cytoplasm | 1.3.99.22 | ERR2221237.contigs.RAST.CDS.1249 | -
protoporphyrinogen oxidase (anaerobic) | 3 Fumarate + Protoporphyrinogen IX → Protoporphyrin + 3 Succinate | cytoplasm | 1.3.3.4 | - | -
alpha-ribazole 5-phosphate phosphatase | N1-(5-Phospho-alpha-D-ribosyl)-5,6-dimethylbenzimidazole + Water → hydrogenphosphate + N1-(alpha-D-ribosyl)-5,6-dimethylbenzimidazole | cytoplasm | 3.1.3.- | - | -
uroporphyrinogen methyltransferase | 2 S-Adenosyl-L-methionine + Uroporphyrinogen III → 2 S-Adenosyl-L-homocysteine + dihydrosirohydrochlorin + proton | cytoplasm | 2.1.1.107 | - | -
sirohydrochlorin dehydrogenase (NAD) | dihydrosirohydrochlorin + Nicotinamide adenine dinucleotide → proton + Nicotinamide adenine dinucleotide - reduced + sirohydrochlorin | cytoplasm | 1.3.1.76, 2.1.1.107 | - | -
sirohydrochlorin ferrochelatase | Fe2+ + sirohydrochlorin → 3 proton + Siroheme | cytoplasm | 2.1.1.107, 1.3.1.76, 4.99.1.4 | - | -